Phosphatidylglycerol biosynthesis in Aquitalea magnusonii

Class: Phospholipid metabolism. Proteins placed by automatic annotation (unreviewed entries).

Sub-pathway: phosphatidylglycerol from CDP-diacylglycerol
Step 2 of 2: phosphatidylglycerophosphatase (EC 3.1.3.27). Genes: DFR38_10267 (A0A318K7N5), DLM_1998 (A0A3G9GE26)
  a 1,2-diacyl-sn-glycero-3-phospho-(1'-sn-glycero-3'-phosphate) + H2O = a 1,2-diacyl-sn-glycero-3-phospho-(1'-sn-glycerol) + phosphate [RHEA:33751]
